Sulfur metabolism - Molothrus ater (brown-headed cowbird)
KEGG pathway mate00920
Organism: Molothrus ater (brown-headed cowbird) (Eukaryotes > Animals > Birds > Passeriformes)
Projected from a reference pathway through KEGG orthologs, so not all of it need apply to this organism.
Only part of this genome's gene assignments is listed here.
Class: Metabolism > Energy metabolism

Sulfur is an essential element for life and the metabolism of organic sulfur compounds plays an important role in the global sulfur cycle. Sulfur occurs in various oxidation states ranging from +6 in sulfate to -2 in sulfide (H2S). Sulfate reduction can occur in both an energy consuming assimilatory pathway and an energy producing dissimilatory pathway. The assimilatory pathway, which is found in a wide range of organisms, produces reduced sulfur compounds for the biosynthesis of S-containing amino acids and does not lead to direct excretion of sulfide. In the dissimilatory pathway, which is restricted to obligatory anaerobic bacterial and archaeal lineages, sulfate (or sulfur) is the terminal electron acceptor of the respiratory chain producing large quantities of inorganic sulfide. Both pathways start from the activation of sulfate by reaction with ATP to form adenylyl sulfate (APS). In the assimilatory pathway APS is converted to 3'-phosphoadenylyl sulfate (PAPS) and then reduced to sulfite, and sulfite is further reduced to sulfide by the assimilatory sulfite reductase. In the dissimilatory pathway APS is directly reduced to sulfite, and sulfite is further reduced to sulfide by the dissimilatory sulfite reductase. The capacity for oxidation of sulfur is quite widespread among bacteria and archaea, comprising phototrophs and chemolithoautotrophs. The SOX (sulfur-oxidation) system is a well-known sulfur oxidation pathway and is found in both photosynthetic and non-photosynthetic sulfur-oxidizing bacteria. Green sulfur bacteria and purple sulfur bacteria carry out anoxygenic photosynthesis with reduced sulfur compounds such as sulfide and elemental sulfur, as well as thiosulfate (in some species with the SOX system), as the electron donor for photoautotrophic growth. In some chemolithoautotrophic sulfur oxidizers (such as Thiobacillus denitrificans), it has been suggested that dissimilatory sulfur reduction enzymes operate in the reverse direction, forming a sulfur oxidation pathway from sulfite to APS and then to sulfate.

Reactions
  3'-Phosphoadenylyl sulfate => Adenylyl sulfate. 3'-Phosphoadenylyl sulfate + H2O <=> Adenylyl sulfate + Orthophosphate (R00508, EC 3.1.3.7). Catalysed by 3'(2'), 5'-bisphosphate nucleotidase: BPNT1 (118700211); Golgi-resident PAP phosphatase: BPNT2 (118698813).
  Hydrogen sulfide => S-Sulfanylglutathione. Hydrogen sulfide + Glutathione + Quinone <=> S-Sulfanylglutathione + Hydroquinone (R11929, EC 1.8.5.8). Catalysed by eukaryotic sulfide quinone oxidoreductase: SQOR (118690581).
  Methanethiol => Hydrogen sulfide. Methanethiol + Oxygen + H2O <=> Hydrogen sulfide + Formaldehyde + Hydrogen peroxide (R01851, EC 1.8.3.4). Catalysed by methanethiol oxidase: 118695845.
  Thiosulfate => Sulfite. Thiosulfate + Cyanide ion <=> Sulfite + Thiocyanate (R01931, EC 2.8.1.1). Catalysed by thiosulfate/3-mercaptopyruvate sulfurtransferase: MPST (118697537), 118697539.
